Organism: Anatilimnocola aggregata ETA A8, genome GCF_007747655.1 (Planctomycetota); 4 of 4 orthologous groups of one pathway present.

- SerA, Phosphoglycerate dehydrogenase (COG0111; EC 1.1.1.95): ETAA8_RS00250 (WP_145083154.1, 321 aa), ETAA8_RS05395 (WP_145085986.1, 324 aa), ETAA8_RS16755 (WP_145090597.1, 540 aa), ETAA8_RS24320 (WP_145094628.1, 327 aa), ETAA8_RS29480 (WP_145097433.1, 320 aa)
- SerC, Phosphoserine aminotransferase (COG1932; EC 2.6.1.52): ETAA8_RS16760 (WP_145090600.1, 369 aa)
- SerB, Phosphoserine phosphatase (COG0560; EC 3.1.3.3): ETAA8_RS06405 (WP_145086514.1, 315 aa), ETAA8_RS19110 (WP_145091865.1, 351 aa), ETAA8_RS19495 (WP_145092071.1, 547 aa), ETAA8_RS21385 (WP_145093061.1, 350 aa)
- GlyA, Glycine/serine hydroxymethyltransferase (COG0112; EC 2.1.2.1): ETAA8_RS16945 (WP_145090708.1, 417 aa)

Pathway or system: Serine biosynthesis.
